A KEGG organism pathway
Organism: Candida orthopsilosis (Eukaryotes > Fungi > Ascomycetes > Pichiomycetes)
Genes are placed on KEGG's reference pathway by orthology. The organism may not use every step.

## Genes
CORT_0C05010: DNA repair helicase [K03657; EC 5.6.2.4]
CORT_0B04130: Hrt1 protein [K03868; EC 2.3.2.32]
CORT_0B05010: hypothetical protein [K10609]
CORT_0C00970: hypothetical protein [K10838]
CORT_0A09550: Rad23 protein [K10839]
CORT_0B03470: hypothetical protein [K10570]
CORT_0G02160: Rad26 protein [K10841]
CORT_0D00190: Rpo21 protein [K03006; EC 2.7.7.6]
CORT_0B10440: RNA polymerase II subunit B150 [K03010; EC 2.7.7.6]
CORT_0B00580: RNA polymerase II subunit B44 [K03011]
CORT_0B05210: Rpb4 protein [K03012]
CORT_0D01360: Rpb5 protein [K03013]
CORT_0C04170: Rpo26 RNA polymerase subunit [K03014]
CORT_0B10420: Rpb7 protein [K03015]
CORT_0D04130: Rpb8 subunit of RNA polymerases I, II, and III [K03016]
CORT_0C05900: Rpb9 protein [K03017]
CORT_0E01580: Rpb10 protein [K03007]
CORT_0G00520: Rpc10 RNA polymerase subunit ABC10-alpha of RNA polymerase complexes I, II, and III [K03009]
CORT_0B11110: Rpb11 RNA polymerase II subunit [K03008]
CORT_0A06400: serine/threonine protein kinase [K02202; EC 2.7.11.22, 2.7.11.23]
CORT_0E05930: Tfb3 transcription factor isoforms A and B [K10842]
CORT_0B08040: Ccl1 protein [K06634]
CORT_0A01110: hypothetical protein [K10843; EC 5.6.2.4]
CORT_0H00140: Rad3 protein [K10844; EC 5.6.2.3]
CORT_0D03910: Tfb5 protein [K10845]
CORT_0E04310: Tfb1 protein [K03141]
CORT_0A13430: RNA polymerase transcription factor TFIIH core component [K03142]
CORT_0F03810: TFIIH complex subunit [K03143]
CORT_0D04630: TFIIH and nucleotide excision repair factor 3 complex subunit [K03144]
CORT_0E03450: Rad2 protein [K10846]
CORT_0G03320: Rad14 DNA repair protein [K10847]
CORT_0A12720: Rfa1 DNA replication factor A [K07466]
CORT_0C06010: Rfa2 DNA replication factor A [K10739]
CORT_0A03680: hypothetical protein [K10740]
CORT_0C03580: Rad1 single-stranded DNA endonuclease [K10848; EC 3.1.-.-]
CORT_0B08760: Rad10 protein [K10849]
CORT_0G02430: Pol3 large subunit of DNA polymerase III [K02327; EC 2.7.7.7]
CORT_0F01510: Hys2 DNA polymerase III (delta) subunit [K02328]
CORT_0B08550: Pol32 protein [K03504]
CORT_0D05520: Pol2 DNA polymerase epsilon [K02324; EC 2.7.7.7]
CORT_0D01000: Dpb2 subunit of DNA polymerase II (DNA polymerase epsilon) [K02325; EC 2.7.7.7]
CORT_0A12650: DNA polymerase epsilon subunit D [K02326; EC 2.7.7.7]
CORT_0B10040: Hfl1 HAP5-like protein [K03506; EC 2.7.7.7]
CORT_0E01250: Pol30 protein [K04802]
CORT_0A08800: Rfc1 protein [K10754]
CORT_0D00170: Rfc4 heteropentameric replication factor C subunit [K10755]
CORT_0H00930: Rfc2 heteropentameric replication factor C subunit [K10755]
CORT_0A12190: Rfc5 hypothetical proteineteropentameric replication factor C subunit [K10756]
CORT_0B02420: Rcf3 heteropentameric replication factor C subunit [K10756]
CORT_0B03610: Cdc9 protein [K10747; EC 6.5.1.1, 6.5.1.6, 6.5.1.7]

This pathway is Nucleotide excision repair - Candida orthopsilosis.
KEGG pathway cot03420
Class: Genetic Information Processing > Replication and repair

Nucleotide excision repair (NER) is a mechanism to recognize and repair bulky DNA damage caused by compounds, environmental carcinogens, and exposure to UV-light. In humans hereditary defects in the NER pathway are linked to at least three diseases: xeroderma pigmentosum (XP), Cockayne syndrome (CS), and trichothiodystrophy (TTD). The repair of damaged DNA involves at least 30 polypeptides within two different sub-pathways of NER known as transcription-coupled repair (TCR-NER) and global genome repair (GGR-NER). TCR refers to the expedited repair of lesions located in the actively transcribed strand of genes by RNA polymerase II (RNAP II). In GGR-NER the first step of damage recognition involves XPC-hHR23B complex together with XPE complex (in prokaryotes, uvrAB complex). The following steps of GGR-NER and TCR-NER are similar.
